Organism: Beta vulgaris subsp. vulgaris
Source: MapMan bin assignment (MapMan store resource 534)

NAD-dependent succinic semialdehyde dehydrogenase (1):
bv2_047750_ktxe

MapMan bin: Amino acid metabolism > amino acid degradation > gamma-aminobutyrate (GABA) > succinate formation
Identifier: 4.6.2.2
Parent bin: Amino acid metabolism > amino acid degradation > gamma-aminobutyrate (GABA)
Child terms with annotated genes: Amino acid metabolism > amino acid degradation > gamma-aminobutyrate (GABA) > succinate formation > NAD-dependent succinic semialdehyde dehydrogenase (1)
